# Folate biosynthesis - Deinococcus taeanensis
KEGG pathway dtae00790
Organism: Deinococcus taeanensis (Prokaryotes > Bacteria > Deinococcota > Deinococcus)
Projected from a reference pathway through KEGG orthologs, so not all of it need apply to this organism.
Class: Metabolism > Metabolism of cofactors and vitamins

## PreQ1 biosynthesis, GTP => 7-Aminomethyl-7-deazaguanine (module M00988, complete in this genome)
1. GTP => Formamidopyrimidine nucleoside triphosphate. GTP + H2O <=> Formamidopyrimidine nucleoside triphosphate (R00428, EC 3.5.4.16). Catalysed by GTP cyclohydrolase IA: folE (LAJ19_02055).
2. Formamidopyrimidine nucleoside triphosphate => 2,5-Diaminopyrimidine nucleoside triphosphate. Formamidopyrimidine nucleoside triphosphate + H2O <=> 2,5-Diaminopyrimidine nucleoside triphosphate + Formate (R05046, EC 3.5.4.16). Catalysed by GTP cyclohydrolase IA: folE.
3. 2,5-Diaminopyrimidine nucleoside triphosphate <=> 2,5-Diamino-6-(5'-triphosphoryl-3',4'-trihydroxy-2'-oxopentyl)-amino-4-oxopyrimidine (R05048, EC 3.5.4.16). Catalysed by GTP cyclohydrolase IA: folE.
4. 2,5-Diamino-6-(5'-triphosphoryl-3',4'-trihydroxy-2'-oxopentyl)-amino-4-oxopyrimidine => 7,8-Dihydroneopterin 3'-triphosphate. 7,8-Dihydroneopterin 3'-triphosphate + H2O <=> 2,5-Diamino-6-(5'-triphosphoryl-3',4'-trihydroxy-2'-oxopentyl)-amino-4-oxopyrimidine (R04639, EC 3.5.4.16). Catalysed by GTP cyclohydrolase IA: folE.
5. 7,8-Dihydroneopterin 3'-triphosphate => 6-Carboxy-5,6,7,8-tetrahydropterin. 7,8-Dihydroneopterin 3'-triphosphate + H2O <=> 6-Carboxy-5,6,7,8-tetrahydropterin + Acetaldehyde + Triphosphate (R09959, EC 4.1.2.50). Catalysed by 6-pyruvoyltetrahydropterin/6-carboxytetrahydropterin synthase: LAJ19_12735, LAJ19_21340.
6. 6-Carboxy-5,6,7,8-tetrahydropterin => 7-Carboxy-7-carbaguanine. 6-Carboxy-5,6,7,8-tetrahydropterin <=> 7-Carboxy-7-carbaguanine + Ammonia (R10002, EC 4.3.99.3). Catalysed by 7-carboxy-7-deazaguanine synthase: LAJ19_12740.
7. 7-Carboxy-7-carbaguanine => 7-Cyano-7-carbaguanine. 2 ATP + Ammonia + 7-Carboxy-7-carbaguanine <=> 2 AMP + 2 Diphosphate + 7-Cyano-7-carbaguanine (R09978, EC 6.3.4.20). Catalysed by 7-cyano-7-deazaguanine synthase: queC (LAJ19_12745), queC (LAJ19_21350).
8. 7-Cyano-7-carbaguanine => 7-Aminomethyl-7-carbaguanine. 7-Aminomethyl-7-carbaguanine + 2 NADP+ <=> 7-Cyano-7-carbaguanine + 2 NADPH + 2 H+ (R07605, EC 1.7.1.13). Catalysed by 7-cyano-7-deazaguanine reductase: queF (LAJ19_12730).

## Molybdenum cofactor biosynthesis, GTP => molybdenum cofactor (module M00880, complete in this genome)
1. GTP => (8S)-3',8-Cyclo-7,8-dihydroguanosine 5'-triphosphate. GTP + S-Adenosyl-L-methionine + Reduced acceptor <=> (8S)-3',8-Cyclo-7,8-dihydroguanosine 5'-triphosphate + 5'-Deoxyadenosine + L-Methionine + Acceptor (R09394, EC 4.1.99.22). Catalysed by GTP 3',8-cyclase: moaA (LAJ19_01790).
2. (8S)-3',8-Cyclo-7,8-dihydroguanosine 5'-triphosphate => Precursor Z. (8S)-3',8-Cyclo-7,8-dihydroguanosine 5'-triphosphate + H2O <=> Precursor Z + Diphosphate (R11372, EC 4.6.1.17). Catalysed by cyclic pyranopterin monophosphate synthase: moaC (LAJ19_00230).
3. Precursor Z => Molybdopterin. Precursor Z + 2 Thiocarboxy-[sulfur-carrier protein] <=> Molybdopterin + 2 Sulfur-carrier protein (R09395, EC 2.8.1.12). Catalysed by MoaE-MoaD fusion protein: moaD (LAJ19_00785).
4. Molybdopterin => Adenylated molybdopterin. ATP + Molybdopterin <=> Diphosphate + Adenylated molybdopterin (R09726, EC 2.7.7.75). Catalysed by molybdopterin adenylyltransferase: LAJ19_07335.
5. Adenylated molybdopterin => Molybdoenzyme molybdenum cofactor. Adenylated molybdopterin + Molybdate <=> Molybdoenzyme molybdenum cofactor + AMP + H2O (R09735, EC 2.10.1.1). Catalysed by molybdopterin molybdotransferase: LAJ19_08980.

## Tetrahydrofolate biosynthesis, GTP => THF (module M00126, partly present)
1. GTP => Formamidopyrimidine nucleoside triphosphate. Reaction R00428 (folE), as in step 1 of module M00988.
2. Formamidopyrimidine nucleoside triphosphate => 2,5-Diaminopyrimidine nucleoside triphosphate. Reaction R05046 (folE), as in step 2 of module M00988.
3. 2,5-Diaminopyrimidine nucleoside triphosphate => 2,5-Diamino-6-(5'-triphosphoryl-3',4'-trihydroxy-2'-oxopentyl)-amino-4-oxopyrimidine. Reaction R05048 (folE), as in step 3 of module M00988.
4. 2,5-Diamino-6-(5'-triphosphoryl-3',4'-trihydroxy-2'-oxopentyl)-amino-4-oxopyrimidine => 7,8-Dihydroneopterin 3'-triphosphate. Reaction R04639 (folE), as in step 4 of module M00988.
5. 7,8-Dihydroneopterin 3'-triphosphate => Dihydroneopterin phosphate. Reaction R04638. No gene is listed for this step.
6. Dihydroneopterin phosphate => 7,8-Dihydroneopterin. Reaction R04621. No gene is listed for this step.
7. 7,8-Dihydroneopterin => 6-(Hydroxymethyl)-7,8-dihydropterin. 7,8-Dihydroneopterin <=> Glycolaldehyde + 6-(Hydroxymethyl)-7,8-dihydropterin (R03504, EC 4.1.2.25). Catalysed by 7,8-dihydroneopterin aldolase/epimerase/oxygenase: folB (LAJ19_01290).
8. 6-(Hydroxymethyl)-7,8-dihydropterin => 6-Hydroxymethyl-7,8-dihydropterin diphosphate. ATP + 6-(Hydroxymethyl)-7,8-dihydropterin <=> AMP + 6-Hydroxymethyl-7,8-dihydropterin diphosphate (R03503, EC 2.7.6.3). Catalysed by 2-amino-4-hydroxy-6-hydroxymethyldihydropteridine diphosphokinase: folK (LAJ19_01295).
9. From the product of step 7: 6-(Hydroxymethyl)-7,8-dihydropterin => Dihydropteroate. 6-(Hydroxymethyl)-7,8-dihydropterin + 4-Aminobenzoate <=> Dihydropteroate + H2O (R03066, EC 2.5.1.15). Catalysed by dihydropteroate synthase: folP (LAJ19_01285).
10. From the product of step 8: 6-Hydroxymethyl-7,8-dihydropterin diphosphate => Dihydropteroate. 6-Hydroxymethyl-7,8-dihydropterin diphosphate + 4-Aminobenzoate <=> Diphosphate + Dihydropteroate (R03067, EC 2.5.1.15). Catalysed by dihydropteroate synthase: folP.
11. Dihydropteroate => Dihydrofolate. ATP + Dihydropteroate + L-Glutamate <=> ADP + Orthophosphate + Dihydrofolate (R02237, EC 6.3.2.12, 6.3.2.17). Catalysed by dihydrofolate synthase / folylpolyglutamate synthase: LAJ19_00205, LAJ19_00980.
12. Dihydrofolate <=> Tetrahydrofolate. Tetrahydrofolate + NAD+ <=> Dihydrofolate + NADH + H+ (R00936, EC 1.5.1.3). Catalysed by dihydrofolate reductase: LAJ19_12995. Alternatively: Tetrahydrofolate + NADP+ <=> Dihydrofolate + NADPH + H+ (R00939, EC 1.5.1.3). Catalysed by dihydrofolate reductase: LAJ19_12995.

## Further reactions
GTP => 2,5-Diamino-6-(5-phospho-D-ribosylamino)pyrimidin-4(3H)-one. GTP + 4 H2O <=> Formate + 2,5-Diamino-6-(5-phospho-D-ribosylamino)pyrimidin-4(3H)-one + 2 Orthophosphate (R00425, EC 3.5.4.25). Catalysed by 3,4-dihydroxy 2-butanone 4-phosphate synthase / GTP cyclohydrolase II: LAJ19_11125.
7,8-Dihydroneopterin 3'-triphosphate => 6-Pyruvoyltetrahydropterin. 7,8-Dihydroneopterin 3'-triphosphate <=> 6-Pyruvoyltetrahydropterin + Triphosphate (R04286, EC 4.2.3.12). Catalysed by 6-pyruvoyltetrahydropterin/6-carboxytetrahydropterin synthase: LAJ19_12735, LAJ19_21340.
7,8-Dihydroneopterin => 7,8-Dihydroxanthopterin. 7,8-Dihydroneopterin + Oxygen <=> 7,8-Dihydroxanthopterin + Formate + Glycolaldehyde (R11037, EC 1.13.11.81). Catalysed by 7,8-dihydroneopterin aldolase/epimerase/oxygenase: folB.
7,8-Dihydroneopterin <=> 7,8-Dihydromonapterin (R11073, EC 5.1.99.8). Catalysed by 7,8-dihydroneopterin aldolase/epimerase/oxygenase: folB.
Dihydrofolate <=> Folate. Dihydrofolate + NAD+ <=> Folate + NADH + H+ (R02235, EC 1.5.1.3). Catalysed by dihydrofolate reductase: LAJ19_12995.
Folate => Tetrahydrofolate. Tetrahydrofolate + 2 NAD+ <=> Folate + 2 NADH + 2 H+ (R00937, EC 1.5.1.3). Catalysed by dihydrofolate reductase: LAJ19_12995.
Tetrahydrofolate <=> THF-L-glutamate. ATP + Tetrahydrofolate + L-Glutamate <=> ADP + Orthophosphate + THF-L-glutamate (R00942, EC 6.3.2.17). Catalysed by dihydrofolate synthase / folylpolyglutamate synthase: LAJ19_00205, LAJ19_00980.
Folate => Tetrahydrofolate. Tetrahydrofolate + 2 NADP+ <=> Folate + 2 NADPH + 2 H+ (R00940, EC 1.5.1.3). Catalysed by dihydrofolate reductase: LAJ19_12995.
Dihydrofolate <=> Folate. Dihydrofolate + NADP+ <=> Folate + NADPH + H+ (R02236, EC 1.5.1.3). Catalysed by dihydrofolate reductase: LAJ19_12995.
4a-Hydroxytetrahydrobiopterin => Dihydrobiopterin. 4a-Hydroxytetrahydrobiopterin <=> Dihydrobiopterin + H2O (R04734, EC 4.2.1.96). Catalysed by 4a-hydroxytetrahydrobiopterin dehydratase: LAJ19_03705.
7,8-Dihydrobiopterin => Tetrahydrobiopterin. Tetrahydrobiopterin + NADP+ <=> 7,8-Dihydrobiopterin + NADPH + H+ (R11765, EC 1.5.1.3). Catalysed by dihydrofolate reductase: LAJ19_12995.
Molybdoenzyme molybdenum cofactor => Guanylyl molybdenum cofactor. Molybdoenzyme molybdenum cofactor + GTP <=> Guanylyl molybdenum cofactor + Diphosphate (R11581, EC 2.7.7.77). Catalysed by molybdenum cofactor guanylyltransferase: LAJ19_11305.
Molybdoenzyme molybdenum cofactor => Cytidylyl molybdenum cofactor. Molybdoenzyme molybdenum cofactor + CTP <=> Cytidylyl molybdenum cofactor + Diphosphate (R11582, EC 2.7.7.76). Catalysed by molybdenum cofactor cytidylyltransferase: LAJ19_01040.
THF-polyglutamate <=> THF-polyglutamate. ATP + THF-polyglutamate(n) + L-Glutamate <=> ADP + Orthophosphate + THF-polyglutamate(n+1) (R04241, EC 6.3.2.17). Catalysed by dihydrofolate synthase / folylpolyglutamate synthase: LAJ19_00205, LAJ19_00980.

## Compounds on the reference map, across all species
GTP; Tetrahydrofolate; 5-Phospho-alpha-D-ribose 1-diphosphate; 4-Hydroxybenzoate; Chorismate; Glycolaldehyde; Dihydrobiopterin; Tetrahydrobiopterin; Dihydrofolate; Folate; 4-Aminobenzoate; Sepiapterin; Dihydropteroate; 5,6,7,8-Tetrahydromethanopterin; 6-(Hydroxymethyl)-7,8-dihydropterin; 2,5-Diamino-6-(5-phospho-D-ribosylamino)pyrimidin-4(3H)-one; Pyrimidodiazepine; 7,8-Dihydrobiopterin; THF-polyglutamate; 6-Pyruvoyltetrahydropterin; 6-Lactoyl-5,6,7,8-tetrahydropterin; 6-Hydroxymethyl-7,8-dihydropterin diphosphate; 7,8-Dihydroneopterin; 7,8-Dihydroneopterin 3'-triphosphate; Formamidopyrimidine nucleoside triphosphate; 2,5-Diaminopyrimidine nucleoside triphosphate; Molybdopterin; Dihydroneopterin phosphate; Neopterin; 7,8-Dihydromethanopterin; 2,5-Diamino-6-(5'-triphosphoryl-3',4'-trihydroxy-2'-oxopentyl)-amino-4-oxopyrimidine; Biopterin; THF-L-glutamate; 4-Amino-4-deoxychorismate; 4a-Hydroxytetrahydrobiopterin; 7-Cyano-7-carbaguanine; 7-Aminomethyl-7-carbaguanine; Molybdoenzyme molybdenum cofactor; Precursor Z; Tetrahydrosarcinapterin; Adenylated molybdopterin; Guanylyl molybdenum cofactor; 6-Carboxy-5,6,7,8-tetrahydropterin; 7-Carboxy-7-carbaguanine; L-threo-Tetrahydrobiopterin; 4-(beta-D-Ribofuranosyl)aniline 5'-phosphate; N-[(7,8-Dihydropterin-6-yl)methyl]-4-(beta-D-ribofuranosyl)aniline 5'-phosphate; 7,8-Dihydroneopterin 2'-phosphate; 7,8-Dihydroneopterin 2',3'-cyclic phosphate; 5,6,7,8-Tetrahydromonapterin; 7,8-Dihydromonapterin; 7,8-Dihydroxanthopterin; 7,8-Dihydromonapterin 3'-triphosphate; 4-(beta-D-Ribofuranosyl)phenol 5'-phosphate; (8S)-3',8-Cyclo-7,8-dihydroguanosine 5'-triphosphate; Cytidylyl molybdenum cofactor; Thio-molybdenum cofactor; 6-(1'-Hydroxy-2'-oxopropyl)-tetrahydropterin

## Modules complete in this genome
Molybdenum cofactor biosynthesis, GTP => molybdenum cofactor (M00880)
PreQ1 biosynthesis, GTP => 7-Aminomethyl-7-deazaguanine (M00988)

## Related pathways
Purine metabolism; Benzoate degradation; Phenylalanine, tyrosine and tryptophan biosynthesis; One carbon pool by folate; Methane metabolism
